# RNA biosynthesis > RNA polymerase II-dependent transcription > transcription co-activation > MEDIATOR complex > regulatory kinase module > component MED13

Organism: Eucalyptus grandis
Source: MapMan bin assignment (PLAZA 5.0)

Genes assigned to this bin (1):
- LOC104422286 (mediator of RNA polymerase II transcription subunit 13)

Identifier: 15.3.4.4.4.2
Parent bin: RNA biosynthesis > RNA polymerase II-dependent transcription > transcription co-activation > MEDIATOR complex > regulatory kinase module
